# Nucleotide metabolism > pyrimidines > de novo biosynthesis

Organism: Spirodela polyrhiza
Source: MapMan bin assignment (MapMan store resource 545)

Nucleotide metabolism > pyrimidines > de novo biosynthesis > carbamoyl phosphate synthetase heterodimer (2):
spipo8g0040100, spipo9g0051900

Nucleotide metabolism > pyrimidines > de novo biosynthesis > aspartate transcarbamoylase (ATC) (1):
- spipo1g0088200

Nucleotide metabolism > pyrimidines > de novo biosynthesis > dihydroorotase (PYR4) (1):
- spipo18g0017600

Nucleotide metabolism > pyrimidines > de novo biosynthesis > dihydroorotate dehydrogenase (PYRD) (1):
spipo1g0043900

Nucleotide metabolism > pyrimidines > de novo biosynthesis > UMP synthase (UMPS) (1):
spipo22g0004800

Nucleotide metabolism > pyrimidines > de novo biosynthesis > CTP synthetase (CTPS) (3):
spipo26g0017300, spipo3g0027300, spipo8g0047000

Identifier: 6.2.1
Parent bin: Nucleotide metabolism > pyrimidines
Child terms with annotated genes: Nucleotide metabolism > pyrimidines > de novo biosynthesis > carbamoyl phosphate synthetase heterodimer (2); Nucleotide metabolism > pyrimidines > de novo biosynthesis > aspartate transcarbamoylase (ATC) (1); Nucleotide metabolism > pyrimidines > de novo biosynthesis > dihydroorotase (PYR4) (1); Nucleotide metabolism > pyrimidines > de novo biosynthesis > dihydroorotate dehydrogenase (PYRD) (1); Nucleotide metabolism > pyrimidines > de novo biosynthesis > UMP synthase (UMPS) (1); Nucleotide metabolism > pyrimidines > de novo biosynthesis > CTP synthetase (CTPS) (3)
